# RNA degradation - Rasiella rasia
KEGG pathway mgel03018
Organism: Rasiella rasia (Prokaryotes > Bacteria > Bacteroidota > Rasiella)
Genes are placed on KEGG's reference pathway by orthology. The organism may not use every step.
Only part of this genome's gene assignments is listed here.
Class: Genetic Information Processing > Folding, sorting and degradation

Genes:
  pfkA (G5B37_04510): 6-phosphofructokinase 1 [K00850; EC 2.7.1.11]
  ppk1 (G5B37_02755): polyphosphate kinase [K00937; EC 2.7.4.1]
  ppk1 (G5B37_11905): polyphosphate kinase [K00937; EC 2.7.4.1]
  eno (G5B37_06385): enolase 1/2/3 [K01689; EC 4.2.1.11]
  dnaK (G5B37_00155): molecular chaperone DnaK [K04043]
  groL (G5B37_07280): chaperonin GroEL [K04077; EC 5.6.1.7]
  G5B37_14850: DEAD/DEAH box helicase [K05592; EC 5.6.2.7]
  rny (G5B37_02940): ribonucrease Y [K18682; EC 3.1.-.-]
